Purine and Pyrimidine Biosynthesis in Halanaerobium praevalens DSM 2228
Subsystem of EMBL GEMs Halanaerobium praevalens DSM 2228, a genome-scale metabolic model of Halanaerobium praevalens DSM 2228. It holds 23 reactions and 24 genes.
The model file names no subsystems; reactions are grouped by the subsystem or pathway that their identifiers have in BiGG, VMH, KEGG or MetaCyc, so a group may be only a fragment of its pathway.

1. Adenylosuccinate synthase (ADSS), EC 6.3.4.4
   L-Aspartate + GTP + IMP → N6-(1,2-Dicarboxyethyl)-AMP + GDP + 2 H+ + Phosphate  (cytosol)
   Genes: WP_014554218.1

2. Adenylsuccinate lyase (ADSL1r), EC 4.3.2.2
   N6-(1,2-Dicarboxyethyl)-AMP ⇌ AMP + Fumarate  (cytosol)
   Genes: WP_014552346.1 or WP_014554219.1

3. Adenylosuccinate lyase (ADSL2r), EC 4.3.2.2
   (S)-2-[5-Amino-1-(5-phospho-D-ribosyl)imidazole-4-carboxamido]succinate ⇌ 5-Amino-1-(5-Phospho-D-ribosyl)imidazole-4-carboxamide + Fumarate  (cytosol)
   Genes: WP_014552346.1 or WP_014554219.1

4. Phosphoribosylaminoimidazolecarboxamide formyltransferase (AICART), EC 2.1.2.3
   10-Formyltetrahydrofolate + 5-Amino-1-(5-Phospho-D-ribosyl)imidazole-4-carboxamide ⇌ 5-Formamido-1-(5-phospho-D-ribosyl)imidazole-4-carboxamide + 5,6,7,8-Tetrahydrofolate  (cytosol)
   Genes: WP_014552351.1

5. IMP cyclohydrolase (IMPC), EC 3.5.4.10
   H2O + IMP ⇌ 5-Formamido-1-(5-phospho-D-ribosyl)imidazole-4-carboxamide  (cytosol)
   Genes: WP_014552351.1

6. Phosphoribosylglycinamide formyltransferase (GARFT), EC 2.1.2.2
   10-Formyltetrahydrofolate + N1-(5-Phospho-D-ribosyl)glycinamide ⇌ N2-Formyl-N1-(5-phospho-D-ribosyl)glycinamide + H+ + 5,6,7,8-Tetrahydrofolate  (cytosol)
   Genes: WP_014552350.1 or WP_014553580.1

7. Phosphoribosylformylglycinamidine synthase (PRFGS), EC 6.3.5.3
   ATP + N2-Formyl-N1-(5-phospho-D-ribosyl)glycinamide + L-Glutamine + H2O → ADP + 2-(Formamido)-N1-(5-phospho-D-ribosyl)acetamidine + L-Glutamate + H+ + Phosphate  (cytosol)
   Genes: WP_014553947.1

8. Phosphoribosylaminoimidazole synthase (PRAIS), EC 6.3.3.1
   ATP + 2-(Formamido)-N1-(5-phospho-D-ribosyl)acetamidine → ADP + 5-amino-1-(5-phospho-D-ribosyl)imidazole + 2 H+ + Phosphate  (cytosol)
   Genes: WP_014552349.1

9. Aspartate carbamoyltransferase (ASPCT), EC 2.1.3.2
   L-Aspartate + Carbamoyl phosphate → N-Carbamoyl-L-aspartate + H+ + Phosphate  (cytosol)
   Genes: WP_014553635.1

10. Dihydroorotase (DHORTS), EC 3.5.2.3
   (S)-Dihydroorotate + H2O ⇌ N-Carbamoyl-L-aspartate + H+  (cytosol)
   Genes: WP_014553634.1

11. CTP synthase (glutamine) (CTPS2), EC 6.3.4.2
   ATP + L-Glutamine + H2O + UTP → ADP + CTP + L-Glutamate + 2 H+ + Phosphate  (cytosol)
   Genes: WP_014554124.1

12. Dihydroorotic acid (menaquinone-8) (DHORD5)
   (S)-Dihydroorotate + Menaquinone 8 → Menaquinol 8 + Orotate  (cytosol)
   Genes: WP_014553631.1 and WP_014553632.1

13. Orotate phosphoribosyltransferase (ORPT), EC 2.4.2.10
   Orotidine 5'-phosphate + Diphosphate ⇌ Orotate + 5-Phospho-alpha-D-ribose 1-diphosphate  (cytosol)
   Genes: WP_014553630.1

14. Glutamine phosphoribosyldiphosphate amidotransferase (GLUPRT), EC 2.4.2.14
   L-Glutamine + H2O + 5-Phospho-alpha-D-ribose 1-diphosphate → L-Glutamate + Diphosphate + 5-Phospho-beta-D-ribosylamine  (cytosol)
   Genes: WP_014552348.1 or WP_014554059.1

15. Phosphoribosylglycinamide synthase (PRAGSr), EC 6.3.4.13
   ATP + Glycine + 5-Phospho-beta-D-ribosylamine ⇌ ADP + N1-(5-Phospho-D-ribosyl)glycinamide + H+ + Phosphate  (cytosol)
   Genes: WP_014552343.1 or WP_014554217.1

16. GAR transformylase-T (GART), EC 2.1.2.-
   ATP + Formate + N1-(5-Phospho-D-ribosyl)glycinamide → ADP + N2-Formyl-N1-(5-phospho-D-ribosyl)glycinamide + H+ + Phosphate  (cytosol)
   Genes: WP_014553580.1

17. Dihydoorotic acid dehydrogenase  irreversible (DHORDi), EC 1.3.99.11
   (S)-Dihydroorotate + O2 → Hydrogen peroxide + Orotate  (cytosol)
   Genes: WP_014553631.1 and WP_014553632.1

18. IMP dehydrogenase (IMPD), EC 1.1.1.205
   H2O + IMP + NAD+ → H+ + NADH + Xanthosine 5'-phosphate  (cytosol)
   Genes: WP_014553851.1 or WP_014554159.1

19. GMP synthase (GMPS), EC 6.3.5.2
   ATP + Ammonium + Xanthosine 5'-phosphate → AMP + GMP + 2 H+ + Diphosphate  (cytosol)
   Genes: WP_014553760.1

20. Guanylate kinase  GMPdATP (GK2), EC 2.7.4.8
   DATP + GMP ⇌ DADP + GDP  (cytosol)
   Genes: WP_014552925.1

21. GMP synthase (GMPS2), EC 6.3.5.2
   ATP + L-Glutamine + H2O + Xanthosine 5'-phosphate → AMP + L-Glutamate + GMP + 2 H+ + Diphosphate  (cytosol)
   Genes: WP_014553760.1

22. Orotidine-5'-phosphate decarboxylase (OMPDC), EC 4.1.1.23
   H+ + Orotidine 5'-phosphate → CO2 + UMP  (cytosol)
   Genes: WP_014553633.1

23. Phosphoribosylaminoimidazolesuccinocarboxamide synthase (PRASCSi), EC 6.3.2.6
   5-amino-1-(5-phospho-D-ribosyl)imidazole-4-carboxylate + L-Aspartate + ATP → (S)-2-[5-Amino-1-(5-phospho-D-ribosyl)imidazole-4-carboxamido]succinate + ADP + H+ + Phosphate  (cytosol)
   Genes: WP_014552347.1

Genes: WP_014552346.1, WP_014554219.1, WP_014554218.1, WP_014552351.1, WP_014553635.1, WP_014554124.1, WP_014553631.1, WP_014553632.1, WP_014553634.1, WP_014552350.1, WP_014553580.1, WP_014552925.1, WP_014552348.1, WP_014554059.1, WP_014553760.1, WP_014553851.1, WP_014554159.1, WP_014553633.1, WP_014553630.1, WP_014552343.1, WP_014554217.1, WP_014552349.1, WP_014552347.1, WP_014553947.1